# RNA processing > RNA surveillance > mRNA deadenylation-dependent decay > mRNA deadenylation > CCR4-NOT complex > deadenylase component CCR4

Organism: Chlamydomonas reinhardtii
Source: MapMan bin assignment (PLAZA 5.0)

Genes assigned to this bin (1):
- CHLRE_11g475900v5 (uncharacterized protein)

Identifier: 16.4.2.1.2.1
Parent bin: RNA processing > RNA surveillance > mRNA deadenylation-dependent decay > mRNA deadenylation > CCR4-NOT complex
